ABC transporters - Cellulomonas chengniuliangii
KEGG pathway cche02010
Organism: Cellulomonas chengniuliangii (Prokaryotes > Bacteria > Actinomycetota > Cellulomonas)
Derived from the reference map by orthology, which does not show that the pathway is active here.
Class: Environmental Information Processing > Membrane transport

The ATP-binding cassette (ABC) transporters form one of the largest known protein families, and are widespread in bacteria, archaea, and eukaryotes. They couple ATP hydrolysis to active transport of a wide variety of substrates such as ions, sugars, lipids, sterols, peptides, proteins, and drugs. The structure of a prokaryotic ABC transporter usually consists of three components; typically two integral membrane proteins each having six transmembrane segments, two peripheral proteins that bind and hydrolyze ATP, and a periplasmic (or lipoprotein) substrate-binding protein. Many of the genes for the three components form operons as in fact observed in many bacterial and archaeal genomes. On the other hand, in a typical eukaryotic ABC transporter, the membrane spanning protein and the ATP-binding protein are fused, forming a multi-domain protein with the membrane-spanning domain (MSD) and the nucleotide-binding domain (NBD).

Interactions and regulation (reference wiring, genes placed by orthology):
* Key: -> activation, -| inhibition, => induced expression, =| repressed expression, --- binding, -+- dissociation, ..> indirect effect, -/- lost interaction, ... state change.
* Orthophosphate is linked to the complex of pstB + pstA + pstC + pstS (relation type not given)
* Lipopolysaccharide is linked to the complex of NP064_03980 [wzt]/NP064_12055 [wzt] + NP064_03975 [wzm]/NP064_12050 [wzm] (relation type not given)
* Alkanesulfonate is linked to the complex of NP064_08555 [ssuB] + NP064_08560 [ssuC]/NP064_10730 [ssuC] + NP064_08550 [ssuA]/NP064_10725 [ssuA] (relation type not given)
* Hemine is linked to the complex of NP064_03530 [hrtA] + NP064_03535 [hrtB] (relation type not given)
* Spermidine/Putrescine is linked to the complex of NP064_10250 [potA] + NP064_10245 [potB] + NP064_10240 [potC] + NP064_10230 [potD]/NP064_10255 [potD] (relation type not given)
* Thiamine is linked to the complex of NP064_15435 [thiQ] + NP064_15440 [thiP] + NP064_15445 [thiB] (relation type not given)
* Molybdate is linked to the complex of NP064_08455 [modC] + NP064_08460 [modB] + modA (relation type not given)
* L-Glutamate is linked to the complex of NP064_10000 [gluA] + NP064_10015 [gluD] + NP064_10010 [gluC] + NP064_10005 [gluB] (relation type not given)
* Maltose/Maltodextrin is linked to the complex of ugpC + NP064_06095 [malF] + NP064_06090 [malE] (relation type not given)
* Betaine/Choline/L-Proline is linked to the complex of NP064_11835 [proV] + NP064_11840 [proW] + NP064_11845 [proX] (relation type not given)
* Betaine/Choline/L-Proline is linked to the complex of NP064_10910 [opuA] + NP064_10915 [opuBD]/NP064_10920 [opuBD] + NP064_10925 [opuC] (relation type not given)
* Galactose oligosaccharide/Cyclomaltodextrin/Maltodextrin is linked to the complex of ugpC + NP064_06100 [ganQ] (relation type not given)
* L-Valine/L-Leucine/L-Isoleucine is linked to the complex of NP064_05010 [livF]/NP064_06980 [livF] + NP064_05005 [livG]/NP064_06985 [livG] + NP064_05020 [livM]/NP064_06990 [livM] + NP064_05015 [livH]/NP064_06995 [livH] + NP064_05025 [livK]/NP064_06970 [livK] (relation type not given)
* Melibiose/Raffinose/Isomaltotriose is linked to the complex of ugpC + NP064_00170 [msmG]/NP064_05250 [msmG] + NP064_00165 [msmF]/NP064_05245 [msmF] + NP064_00160 [msmE]/NP064_05240 [msmE] (relation type not given)
* Mannitol/D-Sorbitol is linked to ugpC (relation type not given)
* D-Methionine is linked to the complex of NP064_03545 [metN] + NP064_03550 [metI] + NP064_03540 [metQ] (relation type not given)
* Urea is linked to the complex of urtE + urtD + urtC + urtB + urtA (relation type not given)
* Sucrose/Maltose/alpha,alpha-Trehalose is linked to the complex of NP064_00755 [aglE] + ugpC + NP064_00765 [aglG] + NP064_00760 [aglF] (relation type not given)
* Aldotetraouronic acid is linked to the complex of NP064_04895 [lplC] + NP064_04890 [lplB] + NP064_04885 [lplA] (relation type not given)
* Oligopeptide is linked to the complex of NP064_04370 [oppF] group (NP064_04370 [oppF], NP064_04390 [oppF], NP064_07045 [oppF], NP064_11155 [oppF], NP064_07295 [oppF]) + NP064_07290 [oppD] + NP064_04385 [oppC]/NP064_11160 [oppC] + NP064_04380 [oppB]/NP064_11165 [oppB] + NP064_04375 [oppA]/NP064_11170 [oppA] (relation type not given)
* alpha,alpha-Trehalose/Maltose is linked to the complex of NP064_04285 [thuG] + NP064_04280 [thuF] + NP064_04275 [thuE] (relation type not given)
* Glutathione is linked to the complex of NP064_04360 [gsiD] + NP064_04350 [gsiB] (relation type not given)
* Cellobiose is linked to the complex of ugpC + NP064_12250 [cebG] + NP064_12245 [cebF] + NP064_12240 [cebE] (relation type not given)
* alpha-1,5-L-Arabinobiose/alpha-1,5-L-Arabinotriose/alpha-1,5-L-Arabinotetraose is linked to ugpC (relation type not given)
* Chitobiose is linked to the complex of NP064_11045 [dasC] + NP064_11050 [dasB] + NP064_11055 [dasA] + ugpC (relation type not given)
* Manganese is linked to the complex of NP064_05785 [mntA] + NP064_05790 [mntB] + NP064_05780 [mntC] (relation type not given)
* Coelichelin/Fe-enterobactin is linked to the complex of NP064_01120 [fagD] + NP064_01125 [fepD] + NP064_01135 [fepC] + NP064_01130 [fepG] (relation type not given)
* D-Glucose/D-Mannose is linked to ugpC (relation type not given)
* Adenosine/Inosine/Uridine is linked to the complex of NP064_00490 [bmpA]/NP064_04550 [bmpA] + NP064_00480 [nupC]/NP064_04565 [nupC] + NP064_00485 [nupA]/NP064_04555 [nupA] + NP064_04560 [nupB] (relation type not given)
* Zinc cation is linked to the complex of NP064_06040 [znuC] + NP064_06035 [znuB] + NP064_06045 [znuA] (relation type not given)
* D-Xylose is linked to the complex of NP064_11540 [xylG]/NP064_13135 [xylG] + NP064_11535 [xylH]/NP064_13130 [xylH] + NP064_11545 [xylF]/NP064_13140 [xylF] (relation type not given)
* AI-2/D-Ribose/D-Xylose is linked to the complex of NP064_01815 [rbsA] + NP064_01825 [rbsC] + NP064_01810 [rbsB] (relation type not given)
* D-Galactofuranose is linked to the complex of NP064_14270 [ytfQ] + NP064_14265 [ytfR] + yjfF/NP064_14260 [ytfT] (relation type not given)
* Biotin is linked to the complex of NP064_09375 [bioN] + NP064_09370 [bioM] + NP064_09365 [bioY] (relation type not given)
* Xylitol is linked to NP064_01820 [xltB] (relation type not given)
* Biotin is linked to the complex of NP064_05740 [ecfT] + NP064_09365 [bioY] (relation type not given)

Genes:
* NP064_08550: ABC transporter substrate-binding protein [K15553]
* NP064_10725: aliphatic sulfonate ABC transporter substrate-binding protein [K15553]
* NP064_08560: ABC transporter permease [K15554]
* NP064_10730: ABC transporter permease [K15554]
* NP064_08555: ABC transporter ATP-binding protein [K15555; EC 7.6.2.14]
* modA (NP064_08465): molybdate ABC transporter substrate-binding protein [K02020]
* NP064_08460: ABC transporter permease [K02018]
* NP064_08455: ATP-binding cassette domain-containing protein [K02017; EC 7.3.2.5]
* NP064_15445: thiamine ABC transporter substrate-binding protein [K02064]
* NP064_15440: iron ABC transporter permease [K02063]
* NP064_15435: ABC transporter ATP-binding protein [K02062; EC 7.6.2.15]
* NP064_10230: spermidine/putrescine ABC transporter substrate-binding protein [K11069]
* NP064_10255: spermidine/putrescine ABC transporter substrate-binding protein [K11069]
* NP064_10240: ABC transporter permease [K11070]
* NP064_10245: ABC transporter permease [K11071]
* NP064_10250: ABC transporter ATP-binding protein [K11072; EC 7.6.2.11]
* NP064_11845: glycine betaine ABC transporter substrate-binding protein [K02002]
* NP064_11840: proline/glycine betaine ABC transporter permease [K02001]
* NP064_11835: glycine betaine/L-proline ABC transporter ATP-binding protein [K02000; EC 7.6.2.9]
* NP064_10925: glycine/betaine ABC transporter substrate-binding protein [K05845]
* NP064_10915: ABC transporter permease subunit [K05846]
* NP064_10920: ABC transporter permease [K05846]
* NP064_10910: ABC transporter ATP-binding protein [K05847; EC 7.6.2.9]
* NP064_06090: extracellular solute-binding protein [K10108]
* NP064_06095: ABC transporter permease subunit [K10109]
* ugpC (NP064_02955): sn-glycerol-3-phosphate ABC transporter ATP-binding protein UgpC [K10112; EC 7.5.2.-]
* ugpC (NP064_04290): sn-glycerol-3-phosphate ABC transporter ATP-binding protein UgpC [K10112; EC 7.5.2.-]
* NP064_06100: sugar ABC transporter permease [K15772]
* NP064_00160: extracellular solute-binding protein [K10117]
* NP064_05240: extracellular solute-binding protein [K10117]
* NP064_00165: sugar ABC transporter permease [K10118]
* NP064_05245: sugar ABC transporter permease [K10118]
* NP064_00170: carbohydrate ABC transporter permease [K10119]
* NP064_05250: carbohydrate ABC transporter permease [K10119]
* NP064_00755: ABC transporter substrate-binding protein [K10232]
* NP064_00760: sugar ABC transporter permease [K10233]
* NP064_00765: carbohydrate ABC transporter permease [K10234]
* NP064_04885: extracellular solute-binding protein [K17318]
* NP064_04890: ABC transporter permease subunit [K17319]
* NP064_04895: carbohydrate ABC transporter permease [K17320]
* NP064_04275: extracellular solute-binding protein [K10236]
* NP064_04280: sugar ABC transporter permease [K10237]
* NP064_04285: carbohydrate ABC transporter permease [K10238]
* NP064_12240: extracellular solute-binding protein [K10240]
* NP064_12245: sugar ABC transporter permease [K10241]
* NP064_12250: carbohydrate ABC transporter permease [K10242]
* NP064_11055: extracellular solute-binding protein [K17329]
* NP064_11050: sugar ABC transporter permease [K17330]
* NP064_11045: carbohydrate ABC transporter permease [K17331]
* chvE (NP064_02770): sugar ABC transporter substrate-binding protein [K10546]
* chvE (NP064_03385): sugar ABC transporter substrate-binding protein [K10546]
* chvE (NP064_14300): sugar ABC transporter substrate-binding protein [K10546]
* gguB (NP064_02780): sugar ABC transporter permease [K10547]
* gguB (NP064_14290): sugar ABC transporter permease [K10547]
* gguA (NP064_02775): sugar ABC transporter ATP-binding protein [K10548; EC 7.5.2.-]
* gguA (NP064_14295): sugar ABC transporter ATP-binding protein [K10548; EC 7.5.2.-]
* NP064_00490: BMP family ABC transporter substrate-binding protein [K07335]
* NP064_04550: BMP family ABC transporter substrate-binding protein [K07335]
* NP064_04560: ABC transporter permease [K23535]
* NP064_00480: ABC transporter permease [K23536]
* NP064_04565: ABC transporter permease [K23536]
* NP064_00485: ATP-binding cassette domain-containing protein [K23537]
* NP064_04555: ABC transporter ATP-binding protein [K23537]
* NP064_01810: substrate-binding domain-containing protein [K10439]
* NP064_01825: ABC transporter permease [K10440]
* NP064_01815: sugar ABC transporter ATP-binding protein [K10441; EC 7.5.2.7]
* NP064_14270: ABC transporter substrate-binding protein [K23508]
* yjfF (NP064_14255): sugar ABC transporter permease YjfF [K23509]
* NP064_14260: ABC transporter permease [K23509]
* NP064_14265: sugar ABC transporter ATP-binding protein [K10820; EC 7.5.2.9]
* NP064_11545: substrate-binding domain-containing protein [K10543]
* NP064_13140: substrate-binding domain-containing protein [K10543]
* NP064_11535: ABC transporter permease [K10544]
* NP064_13130: sugar ABC transporter permease [K10544]
* NP064_11540: ATP-binding cassette domain-containing protein [K10545; EC 7.5.2.10]
* NP064_13135: ATP-binding cassette domain-containing protein [K10545; EC 7.5.2.10]
* NP064_01820: ABC transporter permease [K17206]
* pstS (NP064_02815): phosphate ABC transporter substrate-binding protein PstS [K02040]
* pstC (NP064_02820): phosphate ABC transporter permease subunit PstC [K02037]
* pstA (NP064_02825): phosphate ABC transporter permease PstA [K02038]
* pstB (NP064_02830): phosphate ABC transporter ATP-binding protein PstB [K02036; EC 7.3.2.1]
* NP064_10005: glutamate ABC transporter substrate-binding protein [K10005]
* NP064_10010: amino acid ABC transporter permease [K10006]
* NP064_10015: amino acid ABC transporter permease [K10007]
* NP064_10000: amino acid ABC transporter ATP-binding protein [K10008; EC 7.4.2.1]
* NP064_05025: ABC transporter substrate-binding protein [K01999]
* NP064_06970: ABC transporter substrate-binding protein [K01999]
* NP064_05015: branched-chain amino acid ABC transporter permease [K01997]
* NP064_06995: branched-chain amino acid ABC transporter permease [K01997]
* NP064_05020: branched-chain amino acid ABC transporter permease [K01998]
* NP064_06990: branched-chain amino acid ABC transporter permease [K01998]
* NP064_05005: ABC transporter ATP-binding protein [K01995]
* NP064_06985: ABC transporter ATP-binding protein [K01995]
* NP064_05010: ABC transporter ATP-binding protein [K01996]
* NP064_06980: ABC transporter ATP-binding protein [K01996]
* NP064_03540: MetQ/NlpA family ABC transporter substrate-binding protein [K02073]
* NP064_03550: ABC transporter permease [K02072]
* NP064_03545: ATP-binding cassette domain-containing protein [K02071]
* urtA (NP064_03075): urea ABC transporter substrate-binding protein [K11959]
* urtB (NP064_03080): urea ABC transporter permease subunit UrtB [K11960]
* urtC (NP064_03085): urea ABC transporter permease subunit UrtC [K11961]
* urtD (NP064_03090): urea ABC transporter ATP-binding protein UrtD [K11962]
* urtE (NP064_03095): urea ABC transporter ATP-binding subunit UrtE [K11963]
* NP064_04375: ABC transporter substrate-binding protein [K15580]
* NP064_11170: ABC transporter substrate-binding protein [K15580]
* NP064_04380: ABC transporter permease [K15581]
* NP064_11165: ABC transporter permease [K15581]
* NP064_04385: ABC transporter permease [K15582]
* NP064_11160: ABC transporter permease [K15582]
* NP064_04370: ABC transporter ATP-binding protein [K10823]
* NP064_04390: ABC transporter ATP-binding protein [K10823]
* NP064_07045: ABC transporter ATP-binding protein [K10823]
* NP064_07290: ABC transporter ATP-binding protein [K15583]
* NP064_11155: ABC transporter ATP-binding protein [K10823]
* NP064_07295: ATP-binding cassette domain-containing protein [K10823]
* NP064_04350: ABC transporter family substrate-binding protein [K13889]
* NP064_04360: ABC transporter permease [K13891]
* NP064_01120: iron-siderophore ABC transporter substrate-binding protein [K25286]
* NP064_01125: iron ABC transporter permease [K23186]
* NP064_01130: iron chelate uptake ABC transporter family permease subunit [K23187]
* NP064_01135: ABC transporter ATP-binding protein [K23188; EC 7.2.2.17, 7.2.2.-]
* NP064_05780: metal ABC transporter substrate-binding protein [K11601]
* NP064_05790: metal ABC transporter permease [K11602]
* NP064_05785: metal ABC transporter ATP-binding protein [K11603; EC 7.2.2.5]
* NP064_06045: metal ABC transporter substrate-binding protein [K09815]
* NP064_06035: metal ABC transporter permease [K09816]
* NP064_06040: metal ABC transporter ATP-binding protein [K09817; EC 7.2.2.20]
* NP064_09365: biotin transporter BioY [K03523]
* NP064_09375: energy-coupling factor transporter transmembrane protein EcfT [K16783]
* NP064_09370: energy-coupling factor ABC transporter ATP-binding protein [K16784; EC 7.6.2.-]
* NP064_05740: energy-coupling factor transporter transmembrane protein EcfT [K16785]
* NP064_03975: ABC transporter permease [K09690]
* NP064_12050: ABC transporter permease [K09690]
* NP064_03980: ABC transporter ATP-binding protein [K09691; EC 7.5.2.14]
* NP064_12055: ABC transporter ATP-binding protein [K09691; EC 7.5.2.14]
* NP064_03535: ABC transporter permease [K09813]
* NP064_03530: ABC transporter ATP-binding protein [K09814; EC 7.6.2.-]
* ftsX (NP064_11525): permease-like cell division protein FtsX [K09811]
* ftsE (NP064_11530): cell division ATP-binding protein FtsE [K09812]
* NP064_06715: ABC transporter ATP-binding protein/permease [K18889]
* NP064_09275: ABC transporter ATP-binding protein/permease [K18887]
* NP064_09270: ABC transporter ATP-binding protein/permease [K18888]
* cydC (NP064_05570): thiol reductant ABC exporter subunit CydC [K16012]
* cydD (NP064_05575): thiol reductant ABC exporter subunit CydD [K16013]
* NP064_10980: ATP-binding cassette domain-containing protein [K18230]
